Pyrimidine metabolism - Acidaminococcus intestini
KEGG pathway ain00240
Organism: Acidaminococcus intestini (Prokaryotes > Bacteria > other Bacillota > Acidaminococcus)
Genes are placed on KEGG's reference pathway by orthology. The organism may not use every step.
Class: Metabolism > Nucleotide metabolism

De novo pyrimidine biosynthesis, glutamine (+ PRPP) => UMP (module M00051, partly present)
1) L-Glutamine => Carbamoyl phosphate. 2 ATP + L-Glutamine + HCO3- + H2O <=> 2 ADP + Orthophosphate + L-Glutamate + Carbamoyl phosphate (R00575, EC 6.3.5.5). Catalysed by carbamoyl-phosphate synthase large subunit: carB (Acin_1024); carbamoyl-phosphate synthase small subunit: carA (Acin_1023).
2) Carbamoyl phosphate => N-Carbamoyl-L-aspartate. Carbamoyl phosphate + L-Aspartate <=> Orthophosphate + N-Carbamoyl-L-aspartate (R01397, EC 2.1.3.2). Catalysed by aspartate carbamoyltransferase catalytic subunit: pyrB (Acin_1021).
3) N-Carbamoyl-L-aspartate <=> (S)-Dihydroorotate. (S)-Dihydroorotate + H2O <=> N-Carbamoyl-L-aspartate (R01993, EC 3.5.2.3). Catalysed by dihydroorotase: pyrC (Acin_1022), Acin_2116.
4) (S)-Dihydroorotate <=> Orotate. (S)-Dihydroorotate + NAD+ <=> Orotate + H+ + NADH (R01869, EC 1.3.1.14). Catalysed by dihydroorotate dehydrogenase electron transfer subunit: Acin_1025; dihydroorotate dehydrogenase (NAD+) catalytic subunit: pyrD (Acin_1026).
5) Orotate + 5-Phospho-alpha-D-ribose 1-diphosphate <=> Orotidine 5'-phosphate. Orotidine 5'-phosphate + Diphosphate <=> Orotate + 5-Phospho-alpha-D-ribose 1-diphosphate (R01870, EC 2.4.2.10). Catalysed by orotate phosphoribosyltransferase: pyrE (Acin_1028).
6) Orotidine 5'-phosphate => UMP. Orotidine 5'-phosphate <=> UMP + CO2 (R00965, EC 4.1.1.23). Catalysed by orotidine-5'-phosphate decarboxylase: pyrF (Acin_1027).

Pyrimidine deoxyribonucleotide biosynthesis, UDP => dTTP (module M00938, partly present)
1) UDP => dUDP. dUDP + Thioredoxin disulfide + H2O <=> Thioredoxin + UDP (R02018, EC 1.17.4.1). Catalysed by ribonucleoside-diphosphate reductase alpha chain: nrdA (Acin_0064), nrdA (Acin_2064); ribonucleoside-diphosphate reductase beta chain: nrdB (Acin_2063).
2) dUDP <=> dUTP. Reaction R02331. No gene is listed for this step.
3) dUTP => dUMP. dUTP + H2O <=> dUMP + Diphosphate (R02100, EC 3.6.1.23). Catalysed by dUTP diphosphatase: dut (Acin_1126), dut (Acin_1848).
4) dUMP => dTMP. 5,10-Methylenetetrahydrofolate + dUMP + NADPH + H+ <=> Tetrahydrofolate + dTMP + NADP+ (R06613, EC 2.1.1.148). Catalysed by thymidylate synthase (FAD): thyX (Acin_0961).
5) dTMP => dTDP. ATP + dTMP <=> ADP + dTDP (R02094, EC 2.7.4.9). Catalysed by dTMP kinase: tmk (Acin_1030).
6) dTDP <=> dTTP. Reaction R02093. No gene is listed for this step.

Pyrimidine ribonucleotide biosynthesis, UMP => UDP/UTP,CDP/CTP (module M00052, partly present)
1) UMP <=> UDP. ATP + UMP <=> ADP + UDP (R00158, EC 2.7.4.22). Catalysed by uridylate kinase: pyrH (Acin_1612).
2) UDP <=> UTP. Reaction R00156. No gene is listed for this step.
3) UTP => CTP. ATP + UTP + Ammonia <=> ADP + Orthophosphate + CTP (R00571, EC 6.3.4.2). Catalysed by CTP synthase: pyrG (Acin_0780). Alternatively: ATP + UTP + L-Glutamine + H2O <=> ADP + Orthophosphate + CTP + L-Glutamate (R00573, EC 6.3.4.2). Catalysed by CTP synthase: pyrG.
4) CTP <=> CDP. Reaction R00570. No gene is listed for this step.

Further reactions
  3-Ureidopropionate => beta-Alanine. 3-Ureidopropionate + H2O <=> beta-Alanine + CO2 + Ammonia (R00905, EC 3.5.1.6). Catalysed by beta-ureidopropionase / N-carbamoyl-L-amino-acid hydrolase: Acin_0712, Acin_2086.
  (R)-3-Ureidoisobutyrate => (R)-3-Amino-2-methylpropanoate. (R)-3-Ureidoisobutyrate + H2O <=> (R)-3-Amino-2-methylpropanoate + CO2 + Ammonia (R04666, EC 3.5.1.6). Catalysed by beta-ureidopropionase / N-carbamoyl-L-amino-acid hydrolase: Acin_0712, Acin_2086.
  Uracil => UMP. UMP + Diphosphate <=> Uracil + 5-Phospho-alpha-D-ribose 1-diphosphate (R00966, EC 2.4.2.9). Catalysed by uracil phosphoribosyltransferase: upp (Acin_0555); pyrimidine operon attenuation protein / uracil phosphoribosyltransferase: pyrR (Acin_0651).
  UMP => Uridine. UMP + H2O <=> Uridine + Orthophosphate (R00963, EC 3.1.3.5). Catalysed by 5'-nucleotidase: Acin_1489.
  Uridine => UMP. ATP + Uridine <=> ADP + UMP (R00964, EC 2.7.1.48). Catalysed by uridine kinase: udk (Acin_0413).
  Uridine => UMP. UTP + Uridine <=> UDP + UMP (R00967). Catalysed by uridine kinase: udk.
  Uridine => UMP. GTP + Uridine <=> GDP + UMP (R00968, EC 2.7.1.48). Catalysed by uridine kinase: udk.
  Uridine => UMP. ITP + Uridine <=> IDP + UMP (R00970). Catalysed by uridine kinase: udk.
  Uridine <=> Uracil. Uridine + Orthophosphate <=> Uracil + alpha-D-Ribose 1-phosphate (R01876, EC 2.4.2.3). Catalysed by uridine phosphorylase: udp (Acin_0371).
  Uridine => UMP. dGTP + Uridine <=> dGDP + UMP (R01880). Catalysed by uridine kinase: udk.
  Uridine => UMP. dTTP + Uridine <=> dTDP + UMP (R02097). Catalysed by uridine kinase: udk.
  Uridine => UMP. dCTP + Uridine <=> dCDP + UMP (R02327). Catalysed by uridine kinase: udk.
  Uridine => UMP. dUTP + Uridine <=> dUDP + UMP (R02332). Catalysed by uridine kinase: udk.
  dUMP => dUDP. ATP + dUMP <=> ADP + dUDP (R02098, EC 2.7.4.9). Catalysed by dTMP kinase: tmk.
  dUMP => Deoxyuridine. dUMP + H2O <=> Deoxyuridine + Orthophosphate (R02102, EC 3.1.3.5). Catalysed by 5'-nucleotidase: Acin_1489.
  Deoxyuridine <=> Uracil. Deoxyuridine + Orthophosphate <=> Uracil + 2-Deoxy-D-ribose 1-phosphate (R02484, EC 2.4.2.3). Catalysed by uridine phosphorylase: udp.
  dTMP => Thymidine. dTMP + H2O <=> Thymidine + Orthophosphate (R01569, EC 3.1.3.5). Catalysed by 5'-nucleotidase: Acin_1489.
  dTTP => dTMP. dTTP + H2O <=> dTMP + Diphosphate (R11323, EC 3.6.1.9, 3.6.1.-). Catalysed by nucleoside triphosphate diphosphatase: mazG (Acin_0784); nucleoside triphosphate pyrophosphatase: Acin_0304.
  UTP => UMP. UTP + H2O <=> UMP + Diphosphate (R00662, EC 3.6.1.9, 3.6.1.-). Catalysed by nucleoside triphosphate diphosphatase: mazG; nucleoside triphosphate pyrophosphatase: Acin_0304.
  UTP => dUTP. UTP + Formate <=> dUTP + CO2 + H2O (R11635, EC 1.1.98.6). Catalysed by ribonucleoside-triphosphate reductase (formate): nrdD (Acin_0322).
  CTP => CMP. CTP + H2O <=> CMP + Diphosphate (R00515, EC 3.6.1.9, 3.6.1.-). Catalysed by nucleoside triphosphate diphosphatase: mazG; nucleoside triphosphate pyrophosphatase: Acin_0304.
  Cytidine => CMP. ATP + Cytidine <=> ADP + CMP (R00513, EC 2.7.1.48). Catalysed by uridine kinase: udk.
  CMP => Cytidine. CMP + H2O <=> Cytidine + Orthophosphate (R00511, EC 3.1.3.5). Catalysed by 5'-nucleotidase: Acin_1489.
  Cytidine => CMP. UTP + Cytidine <=> UDP + CMP (R00516). Catalysed by uridine kinase: udk.
  CMP <=> CDP. ATP + CMP <=> ADP + CDP (R00512, EC 2.7.4.25). Catalysed by CMP/dCMP kinase: cmk (Acin_1170).
  CDP => dCDP. dCDP + Thioredoxin disulfide + H2O <=> Thioredoxin + CDP (R02024, EC 1.17.4.1). Catalysed by ribonucleoside-diphosphate reductase alpha chain: nrdA; ribonucleoside-diphosphate reductase beta chain: nrdB.
  dCMP => dUMP. dCMP + H2O <=> dUMP + Ammonia (R01663, EC 3.5.4.12). Catalysed by dCMP deaminase: comEB (Acin_0556).
  dCMP => Deoxycytidine. dCMP + H2O <=> Deoxycytidine + Orthophosphate (R01664, EC 3.1.3.5). Catalysed by 5'-nucleotidase: Acin_1489.
  dCMP <=> dCDP. ATP + dCMP <=> ADP + dCDP (R01665, EC 2.7.4.25). Catalysed by CMP/dCMP kinase: cmk.
  Deoxycytidine => Deoxyuridine. Deoxycytidine + H2O <=> Deoxyuridine + Ammonia (R02485, EC 3.5.4.5). Catalysed by cytidine deaminase: cdd (Acin_0515).
  Cytidine => CMP. GTP + Cytidine <=> GDP + CMP (R00517, EC 2.7.1.48). Catalysed by uridine kinase: udk.
  Cytidine => CMP. dATP + Cytidine <=> dADP + CMP (R01548). Catalysed by uridine kinase: udk.
  Cytidine => Uridine. Cytidine + H2O <=> Uridine + Ammonia (R01878, EC 3.5.4.5). Catalysed by cytidine deaminase: cdd.
  Cytidine => CMP. dGTP + Cytidine <=> dGDP + CMP (R02091). Catalysed by uridine kinase: udk.
  Cytidine => CMP. dCTP + Cytidine <=> dCDP + CMP (R02371). Catalysed by uridine kinase: udk.
  Cytidine => CMP. dUTP + Cytidine <=> dUDP + CMP (R02372). Catalysed by uridine kinase: udk.
  CTP => dCTP. CTP + Formate <=> dCTP + CO2 + H2O (R11636, EC 1.1.98.6). Catalysed by ribonucleoside-triphosphate reductase (formate): nrdD.
